# map04900 - Scheffersomyces stipitis
KEGG pathway pic04900
Organism: Scheffersomyces stipitis (Eukaryotes > Fungi > Ascomycetes > Pichiomycetes)
Projected from a reference pathway through KEGG orthologs, so not all of it need apply to this organism.

## Genes
  TGL1 (PICST_29356): Triglyceride lipase-cholesterol esterase [K01052; EC 3.1.1.13]
  TGL2 (PICST_40078): Triglyceride lipase-cholesterol esterase [K01052; EC 3.1.1.13]
  PICST_43400: predicted protein [K01054; EC 3.1.1.23]
  GHC1 (PICST_34960): GTP cyclohydrolase I (GTP-CH-I) [K01495; EC 3.5.4.16]
  RIM11 (PICST_77550): ser/thr protein kinase [K03083; EC 2.7.11.26]
  HSP70.4 (PICST_28757): heat shock protein 70 [K03283]
  HSP70.6 (PICST_28758): putative Heat shock 70 kDa protein [K03283]
  HSP70.3 (PICST_38489): Molecular chaperones HSP70/HSC70, HSP70 superfamily Heat-shock protein 70 (HSP72) [K03283]
  HSP70.2 (PICST_45857): heat shock protein 70 [K03283]
  HSP70.1 (PICST_79362): heat shock protein of the HSP70 family (SSB1) (HSP75) [K03283]
  SSA2.2 (PICST_80761): heat shock protein 70 [K03283]
  SSA2.1 (PICST_84662): heat shock protein 70, Hsp70 family (SSA2) [K03283]
  HSP90 (PICST_69965): Heat shock protein 90 homolog [K04079]
  PICST_33003: serine/threonine protein kinase [K04371; EC 2.7.11.24]
  ERK1 (PICST_38082): Extracellular signal-regulated kinase 1 (ERK1) (MAP kinase 1) (MAPK 1) [K04371; EC 2.7.11.24]
  PICST_60945: predicted protein [K04536]
  PICST_89074: predicted protein [K04630]
  PICST_57812: histone deacetylase [K06067; EC 3.5.1.98]
  RPD3 (PICST_81035): histone deacetylase transcription modifier [K06067; EC 3.5.1.98]
  TOR2 (PICST_33151): 1-phosphatidylinositol 3-kinase [K07203; EC 2.7.11.1]
  TUB2 (PICST_84476): Tubulin beta chain (Beta tubulin) [K07375]
  RGR1 (PICST_63118): Regulator of Glucose Repression (transcriptional regulation Mediator complex subunit RGR1; Glucose repression regulatory protein) [K15156]
